A KEGG organism pathway
Organism: Actinomyces respiraculi (Prokaryotes > Bacteria > Actinomycetota > Actinomyces)
Genes are placed on KEGG's reference pathway by orthology. The organism may not use every step.

## Interactions and regulation (reference wiring, genes placed by orthology)
Vancomycin is linked to ID810_00905 [vanSAc] (relation type not given).

## Genes
ID810_05035: phospho-N-acetylmuramoyl-pentapeptide-transferase [K01000; EC 2.7.8.13]
alr (ID810_09380): alanine racemase [K01775; EC 5.1.1.1]
ID810_08005: D-alanine--D-alanine ligase [K01921; EC 6.3.2.4]
ID810_12180: ATP-grasp domain-containing protein [K01921; EC 6.3.2.4]
ID810_05030: UDP-N-acetylmuramoyl-tripeptide--D-alanyl-D-alanine ligase [K01929; EC 6.3.2.10]
ID810_05050: UDP-N-acetylglucosamine--N-acetylmuramyl-(pentapeptide) pyrophosphoryl-undecaprenol N-acetylglucosamine transferase [K02563; EC 2.4.1.227]
ID810_00905: HAMP domain-containing protein [K18351; EC 2.7.13.3]

The pathway described above: Vancomycin resistance - Actinomyces respiraculi
KEGG pathway arep01502
Class: Human Diseases > Drug resistance: antimicrobial
